Regulon: Thhalv10008083m.g targets
Species: Eutrema salsugineum
Database: PlantRegMap
Method: promoter motif matches that lie in conserved elements or pass the FunTFBS conservation filter

Targets with a functional binding site (FunTFBS) (8):
Thhalv10002202m.g, Thhalv10011707m.g, Thhalv10021899m.g, Thhalv10014816m.g, Thhalv10002251m.g, Thhalv10014953m.g, Thhalv10002787m.g, Thhalv10026818m.g

Targets with a motif in a conserved element (26):
Thhalv10016332m.g, Thhalv10022388m.g, Thhalv10025821m.g, Thhalv10020828m.g, Thhalv10025850m.g, Thhalv10008408m.g, Thhalv10010201m.g, Thhalv10028810m.g, Thhalv10008959m.g, Thhalv10001175m.g, Thhalv10005929m.g, Thhalv10029474m.g, Thhalv10010329m.g, Thhalv10011741m.g, Thhalv10001153m.g, Thhalv10017732m.g, Thhalv10007678m.g, Thhalv10011987m.g, Thhalv10022190m.g, Thhalv10024800m.g, Thhalv10019423m.g, Thhalv10026648m.g, Thhalv10013316m.g, Thhalv10013639m.g, Thhalv10016715m.g,
Thhalv10028586m.g
